One subsystem of EMBL GEMs Salipaludibacillus agaradhaerens DSM 8721, a genome-scale metabolic model of Salipaludibacillus agaradhaerens DSM 8721: 10 reactions and 8 genes.
The model file names no subsystems; reactions are grouped by the subsystem or pathway that their identifiers have in BiGG, VMH, KEGG or MetaCyc, so a group may be only a fragment of its pathway.

1. Alkaline phosphatase  Dihydroneopterin, EC 3.1.3.1
   2-Amino-4-hydroxy-6-(erythro-1,2,3-trihydroxypropyl)dihydropteridine triphosphate + 3 H2O => Dihydroneopterin + 2 H+ + 3 Phosphate  (cytosol)
   Genes: WP_078577897.1

2. Glycolaldehyde dehydrogenase, EC 1.2.1.21
   Glycolaldehyde + H2O + NAD+ => Glycolate + 2 H+ + NADH  (cytosol)
   Genes: WP_078577969.1

3. 2-amino-4-hydroxy-6-hydroxymethyldihydropteridine diphosphokinase
   ATP + 2 Amino 4 hydroxy 6 hydroxymethyl 7 8 dihydropteridine => AMP + H+ + 2 Amino 4 hydroxy 6 hydroxymethyl 7 8 dihydropteridine diphosphate  (cytosol)
   Genes: WP_078579937.1

4. Dihydropteroate synthase, EC 2.5.1.15
   4-Aminobenzoate + 2 Amino 4 hydroxy 6 hydroxymethyl 7 8 dihydropteridine diphosphate => Dihydropteroate + Diphosphate  (cytosol)
   Genes: WP_078578558.1

5. Methylenetetrahydrofolate dehydrogenase (NADP), EC 1.5.1.5
   5,10-Methylenetetrahydrofolate + NADP+ <=> 5,10-Methenyltetrahydrofolate + NADPH  (cytosol)
   Genes: WP_078577000.1

6. Methenyltetrahydrofolate cyclohydrolase, EC 3.5.4.9
   H2O + 5,10-Methenyltetrahydrofolate <=> 10-Formyltetrahydrofolate + H+  (cytosol)
   Genes: WP_078577000.1

7. Formyltetrahydrofolate deformylase, EC 3.5.1.10
   10-Formyltetrahydrofolate + H2O => Formate + H+ + 5,6,7,8-Tetrahydrofolate  (cytosol)
   Genes: WP_078577790.1

8. 5 10 methylenetetrahydrofolatereductase  NADPH, EC 1.5.1.20
   2 H+ + 5,10-Methylenetetrahydrofolate + NADPH => 5-Methyltetrahydrofolate + NADP+  (cytosol)
   Genes: WP_078578120.1

9. Dihydrofolate reductase
   7,8-Dihydrofolate + NADP+ <=> NADPH + Folate  (cytosol)
   Genes: WP_078579283.1

10. Folate reductase, EC 1.5.1.3
   NADPH + Folate => 7,8-Dihydrofolate + NADP+  (cytosol)

Genes: WP_078577897.1, WP_078579283.1, WP_078578558.1, WP_078577790.1, WP_078577969.1, WP_078579937.1, WP_078577000.1, WP_078578120.1

Subsystem: Folate Metabolism